oleate biosynthesis I (plants)

Organism: Spirodela polyrhiza
Source: SpirodelaCyc enzyme list, placed on PMN pathways by enzyme name (computationally predicted pathway/genome database)

Reactions in order:
1. a stearoyl-[acp] + 2 reduced ferredoxin [iron-sulfur] cluster + dioxygen + 2 H+ => an oleoyl-[acp] + 2 oxidized ferredoxin [iron-sulfur] cluster + 2 H2O (EC 1.14.19.2; RXN-7903)
   enzyme: stearoyl-[acyl-carrier-protein] 9-desaturase, encoded by SPIPO0G0123400, SPIPO0G0123300, SPIPO0G0009200, SPIPO5G0077600, SPIPO4G0091300, SPIPO32G0010700, SPIPO9G0033500
2. an oleoyl-[acp] + H2O => a soluble [acyl-carrier protein] + oleate + H+ (EC 3.1.2.14; 3.1.2.14-RXN)
   enzyme: Oleoyl-[acyl-carrier-protein] hydrolase, encoded by SPIPO4G0050900, SPIPO0G0147200, SPIPO21G0008900, SPIPO27G0017100, SPIPO7G0045800
3. oleate + coenzyme A + ATP => oleoyl-CoA + AMP + diphosphate (EC 6.2.1.3; RXN-9644)
   enzyme: acyl-CoA synthetase, encoded by SPIPO2G0116100, SPIPO18G0011700, SPIPO22G0000300, SPIPO13G0009500, SPIPO3G0077600, SPIPO7G0043300, SPIPO26G0016500

Genes (19): SPIPO0G0123400, SPIPO0G0123300, SPIPO0G0009200, SPIPO5G0077600, SPIPO4G0091300, SPIPO32G0010700, SPIPO9G0033500, SPIPO4G0050900, SPIPO0G0147200, SPIPO21G0008900, SPIPO27G0017100, SPIPO7G0045800, SPIPO2G0116100, SPIPO18G0011700, SPIPO22G0000300, SPIPO13G0009500, SPIPO3G0077600, SPIPO7G0043300, SPIPO26G0016500

Identifier: PWY-5147
Synonyms: stearoyl-ACP desaturation pathway
Pathway class: Oleate Biosynthesis
Part of: superpathway of fatty acid biosynthesis II (plant)
Linked pathways: a stearoyl-[acp] -> stearate biosynthesis II (bacteria and plants)
Evidence in the reference record: computational

Summary (from the reference record of this pathway):
In most plants, the primary products of the fatty acid biosynthesis pathway (fatty acid elongation -- saturated) are palmitoyl-ACP (16:0-ACP) and stearoyl-ACP (18:0-ACP) which give rise to the two commonly found saturated fatty acids palmitate (16:0) and stearate (18:0) respectively. In addition to saturated fatty acids, plants also produce a large amount of unsaturated fatty acids such as 16:1, 16:2, 16:3, 18:1, 18:2, and 18:3. Stearoyl-ACP desaturase (a delta9 desaturase) is ubiquitous to plants. It introduces the first double bond to stearoyl-ACP in generating oleoyl-ACP (18:1-ACP) which gives rise to oleate (18:1), the most common mono-unsaturated fatty acid. After free oleate and palmitate have been incorporated into lipids, additional double bounds are inserted to give rise to 16:1, 16:2, 16:3, 18:2, and 18:3 unsaturated fatty acids (glycolipid desaturation, phospholipid desaturation).
